Arginine biosynthesis

Organism: Chara braunii
Source: Plant Reactome R-CBA-1119263; GO: obsolete L-arginine biosynthetic process via ornithine (GO:0042450)

Inferred computationally, by protein orthology, from the curated rice pathway; names of forms and residue numbers follow that pathway's proteins.

Parent pathway: Amino acid biosynthesis

Steps in order:

Reaction 1: L-Glu converts to NAcGlu
Reaction: L-Glu + Ac-CoA -> NAcGlu + CoA-SH
Compartment: plastid stroma
Catalyst: CBR_g45391, L-glutamate N-acetyltransferase activity, acting on acetyl-CoA as donor (EC 2.3.1.1)
Where:
  L-Glu = L-glutamate(1-)
  Ac-CoA = acetyl-CoA(4-)
  NAcGlu = N-acetyl-L-glutamic acid
  CoA-SH = coenzyme A(4-)
Followed by: step 2

Reaction 2: Conversion of NAcGlu to N-acetylglutamyl phosphate
Reaction: NAcGlu + ATP -> N-acetylglutamyl-phosphate + ADP
Compartment: plastid stroma
Catalyst: Homologues of acetylglutamate kinase, acetylglutamate kinase activity (EC 2.7.2.8)
Where:
  N-acetylglutamyl-phosphate = N-acetyl-L-gamma-glutamyl phosphate
  Homologues of acetylglutamate kinase = any of CBR_g84854, CBR_g38963
Followed by: step 3

Reaction 3: Conversion of N-acetylglutamyl phosphate to N-acetyl-L-glutamate-5-semialdehyde
Reaction: N-acetylglutamyl-phosphate + NADPH -> N-acetyl-L-glutamate 5-semialdehyde + NADP+ + Pi
Compartment: plastid stroma
Catalyst: CBR_g5649, N-acetyl-gamma-glutamyl-phosphate reductase (NADP+) activity (EC 1.2.1.38)
Where:
  N-acetyl-L-glutamate 5-semialdehyde = 2-acetamido-5-oxopentanoic acid
Followed by: step 4

Reaction 4: Conversion of L-Glu to N-acetyl-L-ornithine
Reaction: L-Glu + N-acetyl-L-glutamate 5-semialdehyde -> N-acetyl-L-ornithine + 2OG
Compartment: plastid stroma
Catalyst: CBR_g37699, aspartate-semialdehyde dehydrogenase (NADP+) activity (EC 1.2.1.11)
Where:
  N-acetyl-L-ornithine = N(2)-acetyl-L-ornithine
  2OG = 2-oxoglutarate(2-)
Followed by: step 5, step 6

Reaction 5: Synthesis of L-Ornithine catalyzed by acetyltransferase
Reaction: N-acetyl-L-ornithine + L-Glu -> L-Orn + NAcGlu
Compartment: plastid stroma
Catalyst: CBR_g37471, L-glutamate N-acetyltransferase activity, acting on acetyl-L-ornithine as donor (EC 2.3.1.35)
Where:
  L-Orn = L-ornithinium(1+)
Followed by: step 7
Leads on, in another pathway, to: ornithine carbamoyltransferase (in Proline biosynthesis V (from arginine)); Ornithine carbamoyltransferase (in Arginine biosynthesis II (acetyl cycle)); ornithine carbamoyltransferase (L-ornithine to L-citrulline) (in Citrulline biosynthesis)

Reaction 6: Synthesis of L-Ornithine catalyzed by deacetylase
Reaction: N-acetyl-L-ornithine + H2O -> L-Orn + CH3COO-
Compartment: plastid stroma
Catalyst: CBR_g51240, acetylornithine deacetylase activity (EC 3.5.1.16)
Where:
  CH3COO- = acetic acid
Followed by: step 7
Leads on, in another pathway, to: ornithine carbamoyltransferase (in Proline biosynthesis V (from arginine)); ornithine carbamoyltransferase (L-ornithine to L-citrulline) (in Citrulline biosynthesis)

Reaction 7: Conversion of L-Ornithine to L-citrulline
Reaction: L-Orn + CAP -> L-Cit + Pi
Compartment: plastid stroma
Catalyst: CBR_g28659, ornithine carbamoyltransferase activity (EC 2.1.3.3)
Where:
  CAP = carbamoyl phosphate
  L-Cit = L-citrulline zwitterion
Follows, from another pathway: arginase (in Citrulline biosynthesis)
Followed by: step 8

Reaction 8: Conversion of L-citrulline to L-argininosuccinate
Reaction: L-Asp + L-Cit + ATP -> N-(L-Arginino)succinate + PPi + adenosine 5'-monophosphate
Compartment: plastid stroma
Catalyst: CBR_g61477, argininosuccinate synthase activity (EC 6.3.4.5)
Where:
  L-Asp = L-aspartate(1-)
  N-(L-Arginino)succinate = (N(omega)-L-arginino)succinate(1-)

Members (9): CBR_g28659, CBR_g37471, CBR_g37699, CBR_g38963, CBR_g45391, CBR_g51240, CBR_g5649, CBR_g61477, CBR_g84854